XMP biosynthesis via de novo pathway in Cryptococcus wingfieldii CBS 7118

Class: Purine metabolism. Proteins placed by automatic annotation (unreviewed entries).

Sub-pathway: XMP from IMP
Step 1 of 1: IMP dehydrogenase (EC 1.1.1.205). Genes: L198_06348 (A0A1E3IM36)
  IMP + NAD(+) + H2O = XMP + NADH + H(+) [RHEA:11708]
